Entner-Doudoroff pathway in Amycolatopsis australiensis

Class: Carbohydrate metabolism. Proteins placed by automatic annotation (unreviewed entries).

Member: phosphogluconate dehydratase (EC 4.2.1.12). Genes: edd (SAMN04489730_7486, A0A1K1T0T1)
  6-phospho-D-gluconate = 2-dehydro-3-deoxy-6-phospho-D-gluconate + H2O [RHEA:17277]
